Oxidoreductases: acting on NADH or NADPH (EC 1.6) in the metabolic network seed_Seed206672_1 of Bifidobacterium longum (strain NCC 2705)

- NADPH:NAD+ oxidoreductase (rxn00083): NADH + NADP(+) <=> NAD(+) + NADPH [cytoplasm]. Genes: peg.1805 and peg.800 and peg.801. EC 1.6.1.1
